Folate Metabolism in Methylovulum psychrotolerans HV10 M2
Subsystem of EMBL GEMs Methylovulum psychrotolerans HV10 M2, a genome-scale metabolic model of Methylovulum psychrotolerans HV10 M2. It holds 9 reactions and 7 genes.
The model file names no subsystems; reactions are grouped by the subsystem or pathway that their identifiers have in BiGG, VMH, KEGG or MetaCyc, so a group may be only a fragment of its pathway.

reaction | equation | compartment | EC | gene rule | PMID
Alkaline phosphatase  Dihydroneopterin | 2-Amino-4-hydroxy-6-(erythro-1,2,3-trihydroxypropyl)dihydropteridine triphosphate + 3 H2O -> Dihydroneopterin + 2 H+ + 3 Phosphate | cytosol | 3.1.3.1 | WP_088619723.1 | -
Formate-tetrahydrofolate ligase | ATP + Formate + 5,6,7,8-Tetrahydrofolate -> 10-Formyltetrahydrofolate + ADP + Phosphate | cytosol | 6.3.4.3 | WP_088619449.1 | -
Methenyltetrahydrofolate cyclohydrolase | H2O + 5,10-Methenyltetrahydrofolate <-> 10-Formyltetrahydrofolate + H+ | cytosol | 3.5.4.9 | WP_088619449.1 or WP_088621685.1 | -
Glycolaldehyde dehydrogenase | Glycolaldehyde + H2O + Nicotinamide adenine dinucleotide -> Glycolate + 2 H+ + Nicotinamide adenine dinucleotide - reduced | cytosol | 1.2.1.21 | WP_088620109.1 | -
5 10 methylenetetrahydrofolatereductase  NADPH | 2 H+ + 5,10-Methylenetetrahydrofolate + Nicotinamide adenine dinucleotide phosphate - reduced -> 5-Methyltetrahydrofolate + Nicotinamide adenine dinucleotide phosphate | cytosol | 1.5.1.20 | WP_088618510.1 | -
Dihydrofolate reductase | 7,8-Dihydrofolate + Nicotinamide adenine dinucleotide phosphate <-> Nicotinamide adenine dinucleotide phosphate - reduced + Folate | cytosol | - | WP_088618530.1 | -
Folate reductase | Nicotinamide adenine dinucleotide phosphate - reduced + Folate -> 7,8-Dihydrofolate + Nicotinamide adenine dinucleotide phosphate | cytosol | 1.5.1.3 | WP_088618530.1 | -
Aminomethyltransferase | 5-Formyltetrahydrofolate + H+ -> H2O + 5,10-Methenyltetrahydrofolate | cytosol | 2.1.2.10 | - | -
Tetrahydrofolate aminomethyltransferase | H2O + 5,10-Methenyltetrahydrofolate -> 5-Formyltetrahydrofolate + H+ | cytosol | 2.1.2.10 | WP_088619380.1 | -

Genes: WP_088619723.1, WP_088618530.1, WP_088619449.1, WP_088620109.1, WP_088621685.1, WP_088618510.1, WP_088619380.1